Organism: Taylorella asinigenitalis MCE3. Proteins placed by automatic annotation (unreviewed entries).

Sub-pathway: UDP-N-acetyl-alpha-D-glucosamine from N-acetyl-alpha-D-glucosamine 1-phosphate
Step 1 of 1: UDP-N-acetylglucosamine diphosphorylase (EC 2.7.7.23); glucosamine-1-phosphate N-acetyltransferase (EC 2.3.1.157). Genes: glmU (TASI_0066, G4QD40)
  N-acetyl-alpha-D-glucosamine 1-phosphate + UTP + H(+) = UDP-N-acetyl-alpha-D-glucosamine + diphosphate [RHEA:13509]
  alpha-D-glucosamine 1-phosphate + acetyl-CoA = N-acetyl-alpha-D-glucosamine 1-phosphate + CoA + H(+) [RHEA:13725]

Pathway: UDP-N-acetyl-alpha-D-glucosamine biosynthesis (nucleotide-sugar biosynthesis) in Taylorella asinigenitalis MCE3.
